Lipid IV(A) biosynthesis in Chlamydomonas schloesseri

Class: Glycolipid biosynthesis. Proteins placed by automatic annotation (unreviewed entries).

Sub-pathway: lipid IV(A) from (3R)-3-hydroxytetradecanoyl-[acyl-carrier-protein] and UDP-N-acetyl-alpha-D-glucosamine
Step 2 of 6: UDP-3-O-acyl-N-acetylglucosamine deacetylase (EC 3.5.1.108). Genes: HYH02_003654 (A0A835WR34)
  a UDP-3-O-[(3R)-3-hydroxyacyl]-N-acetyl-alpha-D-glucosamine + H2O = a UDP-3-O-[(3R)-3-hydroxyacyl]-alpha-D-glucosamine + acetate [RHEA:67816]
